AGORA2 Merdibacter massiliensis Marseille P3254: Exchange/demand reaction
Organism: Merdibacter massiliensis Marseille P3254
110 reactions and 115 genes.
Reactions are grouped by the subsystem they have in other AGORA2 strains.

1. Demand for ATP, Cytosolic (DM_atp_c_)
   ATP + H2O => ADP + H+ + phosphate  (cytoplasm)

2. DNA replication (dreplication)
   => DNA replication  (cytoplasm)
   Genes: BQ9859_RS02425 and BQ9859_RS09000 and (BQ9859_RS03110 or BQ9859_RS05425) and BQ9859_RS07640 and BQ9859_RS04715 and (BQ9859_RS00120 or BQ9859_RS11430) and BQ9859_RS07590 and (BQ9859_RS03795 or BQ9859_RS07935 or BQ9859_RS08020 or BQ9859_RS02375) and BQ9859_RS06545 and BQ9859_RS09005 and BQ9859_RS01105 and BQ9859_RS05605 and BQ9859_RS07595 and (BQ9859_RS05445 or BQ9859_RS04470 or BQ9859_RS02290 or BQ9859_RS07505 or BQ9859_RS06440 or BQ9859_RS00495) and BQ9859_RS00180 and (BQ9859_RS12135 or BQ9859_RS00205) and BQ9859_RS05125 and BQ9859_RS07610 and BQ9859_RS05610 and BQ9859_RS04710 and unknown gene and BQ9859_RS07615 and unknown gene

3. Protein biosynthesis (pbiosynthesis)
   => Protein biosynthesis  (cytoplasm)
   Genes: BQ9859_RS00055 and BQ9859_RS00610 and unknown gene and BQ9859_RS00735 and BQ9859_RS00670 and BQ9859_RS00745 and BQ9859_RS02655 and BQ9859_RS03115 and BQ9859_RS00695 and BQ9859_RS09305 and BQ9859_RS00210 and BQ9859_RS00845 and BQ9859_RS00730 and BQ9859_RS00755 and BQ9859_RS01050 and unknown gene and BQ9859_RS06110 and BQ9859_RS00330 and BQ9859_RS03105 and BQ9859_RS00980 and BQ9859_RS08990 and BQ9859_RS00705 and BQ9859_RS05205 and BQ9859_RS10120 and unknown gene and BQ9859_RS05175 and BQ9859_RS01100 and BQ9859_RS12065 and BQ9859_RS00785 and BQ9859_RS00750 and BQ9859_RS10140 and BQ9859_RS00135 and BQ9859_RS00765 and BQ9859_RS05730 and BQ9859_RS07585 and BQ9859_RS00985 and unknown gene and BQ9859_RS08980 and BQ9859_RS01075 and (BQ9859_RS06485 or BQ9859_RS10100) and BQ9859_RS09870 and BQ9859_RS00075 and BQ9859_RS00770 and BQ9859_RS00760 and BQ9859_RS04105 and BQ9859_RS05510 and BQ9859_RS03085 and BQ9859_RS00700 and BQ9859_RS00710 and BQ9859_RS00740 and BQ9859_RS11225 and BQ9859_RS05925 and BQ9859_RS00220 and BQ9859_RS09300 and BQ9859_RS00660 and BQ9859_RS00665 and BQ9859_RS07620 and BQ9859_RS00715 and BQ9859_RS00840 and BQ9859_RS05355 and BQ9859_RS00605 and BQ9859_RS00725 and BQ9859_RS12070 and BQ9859_RS07060 and BQ9859_RS05735 and BQ9859_RS08985 and BQ9859_RS06005 and BQ9859_RS00650 and BQ9859_RS04665 and BQ9859_RS00775 and BQ9859_RS00720 and unknown gene and BQ9859_RS00790 and BQ9859_RS00780 and BQ9859_RS06525 and BQ9859_RS05725 and BQ9859_RS00020

4. RNA transcription (rtranscription)
   => RNA transcription  (cytoplasm)
   Genes: BQ9859_RS00070 and unknown gene and (BQ9859_RS05760 or BQ9859_RS05750) and unknown gene and BQ9859_RS05745 and BQ9859_RS12245 and BQ9859_RS06445 and BQ9859_RS08210 and BQ9859_RS00655 and BQ9859_RS00340 and BQ9859_RS07580 and unknown genes

Boundary reactions, cytoplasm, leaves the system: 4-Hydroxy-benzyl alcohol; 5-deoxyribose; Hydroquinone; Sodium.

Boundary reactions, cytoplasm, both ways: 4,5-dihydroxy-2,3-pentanedione; Produced biomass; Peptidoglycan polymer (n-1 subunits).

Boundary reactions, extracellular, both ways: 1,2-Diacyl-sn-glycerol (dioctadecanoyl, n-C18:0); meso-2,6-Diaminoheptanedioate; 4-hydroxybenzoate; Acetate; N-acetyl-D-glucosamine; L-alanine; L-alanyl-L-aspartate; L-alanyl-L-glutamine; L-alanyl-L-glutamate; L-alanylglycine; L-alanyl-L-histidine; L-alanyl-L-leucine; L-alanyl-L-threonine; Arbutin; L-arginine; arsenite; arsenate; Biotin; calcium(2+); Cadmium; cellobiose; L-cysteinylglycine; Chloride; Carbon dioxide; Co2+; chromate; Cu2+; Dephospho-CoA; Fe2+; Fe3+; Folate; Formate; D-Fructose; D-Galactose; galactitol; D-Glucosamine; D-glucose; Glycyl-L-asparagine; Glycyl-L-aspartate; Glycerol; Glycerol 3-phosphate; Gly-Cys; Glycyl-L-glutamine; Glycyl-L-glutamate; Glycylleucine; Glycyl-L-methionine; Glycylphenylalanine; Glycylproline; Glycyl-L-tyrosine; proton; Water; Hg2+; Hypoxanthine; L-isoleucine; potassium; L-lactate; Lactose; L-leucine; Maltose; D-Mannose; D-Methionine; L-methionine; L-methionyl-L-alanine; L-methionine-R-sulfoxide; L-Methionine Sulfoxide; magnesium; Mn2+; D-Mannitol; Menaquinone 7; Sodium; Ammonium; NMN; O2; octadecanoate (n-C18:0); Ornithine; Lead; L-phenylalanine; Protoheme; hydrogenphosphate; (R)-Pantothenate; Phenylpropanoate; Putrescine; Riboflavin; Salicin; D-glucitol; Siroheme; sulfate; Spermidine; Succinate; Sucrose; D-tagatose; Thiamin; Thymidine; Trehalose; L-tryptophan; D-Turanose; L-tyrosine; L-valine; Zinc.

Genes: BQ9859_RS02425, BQ9859_RS09000, BQ9859_RS03110, BQ9859_RS05425, BQ9859_RS07640, BQ9859_RS04715, BQ9859_RS00120, BQ9859_RS11430, BQ9859_RS07590, BQ9859_RS03795, BQ9859_RS07935, BQ9859_RS08020, BQ9859_RS02375, BQ9859_RS06545, BQ9859_RS09005, BQ9859_RS01105, BQ9859_RS05605, BQ9859_RS07595, BQ9859_RS05445, BQ9859_RS04470, BQ9859_RS02290, BQ9859_RS07505, BQ9859_RS06440, BQ9859_RS00495, BQ9859_RS00180, BQ9859_RS12135, BQ9859_RS00205, BQ9859_RS05125, BQ9859_RS07610, BQ9859_RS05610, BQ9859_RS04710, BQ9859_RS07615, BQ9859_RS00055, BQ9859_RS00610, BQ9859_RS00735, BQ9859_RS00670, BQ9859_RS00745, BQ9859_RS02655, BQ9859_RS03115, BQ9859_RS00695, BQ9859_RS09305, BQ9859_RS00210, BQ9859_RS00845, BQ9859_RS00730, BQ9859_RS00755, BQ9859_RS01050, BQ9859_RS06110, BQ9859_RS00330, BQ9859_RS03105, BQ9859_RS00980, BQ9859_RS08990, BQ9859_RS00705, BQ9859_RS05205, BQ9859_RS10120, BQ9859_RS05175, BQ9859_RS01100, BQ9859_RS12065, BQ9859_RS00785, BQ9859_RS00750, BQ9859_RS10140, BQ9859_RS00135, BQ9859_RS00765, BQ9859_RS05730, BQ9859_RS07585, BQ9859_RS00985, BQ9859_RS08980, BQ9859_RS01075, BQ9859_RS06485, BQ9859_RS10100, BQ9859_RS09870, BQ9859_RS00075, BQ9859_RS00770, BQ9859_RS00760, BQ9859_RS04105, BQ9859_RS05510, BQ9859_RS03085, BQ9859_RS00700, BQ9859_RS00710, BQ9859_RS00740, BQ9859_RS11225, BQ9859_RS05925, BQ9859_RS00220, BQ9859_RS09300, BQ9859_RS00660, BQ9859_RS00665, BQ9859_RS07620, BQ9859_RS00715, BQ9859_RS00840, BQ9859_RS05355, BQ9859_RS00605, BQ9859_RS00725, BQ9859_RS12070, BQ9859_RS07060, BQ9859_RS05735, BQ9859_RS08985, BQ9859_RS06005, BQ9859_RS00650, BQ9859_RS04665, BQ9859_RS00775, BQ9859_RS00720, BQ9859_RS00790, BQ9859_RS00780, BQ9859_RS06525, BQ9859_RS05725, BQ9859_RS00020, BQ9859_RS00070, BQ9859_RS05760, BQ9859_RS05750, BQ9859_RS05745, BQ9859_RS12245, BQ9859_RS06445, BQ9859_RS08210, BQ9859_RS00655, BQ9859_RS00340, BQ9859_RS07580